Pyrimidine metabolism in Holdemanella porci
Subsystem of 2652276.4 (emmamglass/ProbioticsAndWomensHealth), a genome-scale metabolic model of Holdemanella porci. It holds 48 reactions and 42 genes.
The model file names no subsystems; reactions are grouped by the subsystem or pathway that their identifiers have in BiGG, VMH, KEGG or MetaCyc, so a group may be only a fragment of its pathway.
The model names genes by KEGG entries, such as fro:AALO17_12870. These are probably homologs, not this organism's own genes.

- H2O + ATP + L-Glutamine + UTP => ADP + Phosphate + L-Glutamate + CTP + 2 H+ in the cytosol. CTP synthase (EC 6.3.4.2), encoded by fro:AALO17_12870.
- ATP + NH3 + UTP => ADP + Phosphate + CTP + 2 H+ in the cytosol. Utp:Ammonia Ligase (Adp-Forming) (EC 6.3.4.2), encoded by fro:AALO17_12870.
- ATP + CMP + H+ <=> ADP + CDP in the cytosol. Cytidylate Kinase (EC 2.7.4.14, 2.7.4.25), encoded by ere:EUBREC_1730 or elm:ELI_2728 or aarg:Aargi30884_05030.
- CDP + trdrd <=> dCDP + H2O + trdox in the cytosol. 2'-Deoxycytidine diphosphate:oxidized-thioredoxin 2'-oxidoreductase (EC 1.17.4.1), encoded by saf:SULAZ_0115 or bdo:EL88_08920 or pzi:CWO85_01355.
- dCMP + ATP + H+ <=> ADP + dCDP in the cytosol. Cytidylate Kinase (EC 2.7.4.14, 2.7.4.25), encoded by ere:EUBREC_1730 or elm:ELI_2728 or aarg:Aargi30884_05030.
- dCTP + Cytidine <=> CMP + H+ + dCDP in the cytosol. dCTP:cytidine 5'-phosphotransferase (EC 2.7.1.48), encoded by cbe:Cbei_2856.
- Uridine + dCTP <=> H+ + UMP + dCDP in the cytosol. dCTP:uridine 5'-phosphotransferase (EC 2.7.1.48), encoded by cbe:Cbei_2856.
- UMP + ATP + H+ <=> ADP + UDP in the cytosol. Ump Kinase (EC 2.7.4.14, 2.7.4.22, 2.7.4.4), encoded by ere:EUBREC_1730 or elm:ELI_2728 or aarg:Aargi30884_05030 or euc:EC1_03780.
- H2O + UMP => Phosphate + Uridine in the cytosol. Rxnqt-4150 (EC 3.1.3.5), encoded by fpla:A4U99_16375 or pdh:B9T62_01610 or aarg:Aargi30884_05360 or bana:BARAN1_0251.
- Uridine + Phosphate <=> Uracil + Ribose 1-phosphate in the cytosol. Uridine:Phosphate Alpha-D-Ribosyltransferase (EC 2.4.2.2, 2.4.2.3), encoded by cbut:ATN24_14365.
- Deoxyuridine + Phosphate <=> Uracil + deoxyribose-1-phosphate in the cytosol. deoxyuridine:orthophosphate 2-deoxy-D-ribosyltransferase (EC 2.4.2.1, 2.4.2.23, 2.4.2.3), encoded by cbut:ATN24_14365 or aarg:Aargi30884_26290 or ols:Olsu_1422.
- Uracil + PRPP => PPi + H+ + UMP in the cytosol. UMP diphosphorylase (EC 2.4.2.9), encoded by euc:EC1_03040.
- ITP + Uridine <=> H+ + IDP + UMP in the cytosol. ITP:uridine 5'-phosphotransferase (EC 2.7.1.48), encoded by cbe:Cbei_2856.
- ITP + Cytidine <=> CMP + H+ + IDP in the cytosol. ITP:cytidine 5'-phosphotransferase (EC 2.7.1.48), encoded by cbe:Cbei_2856.
- Uridine + dUTP <=> H+ + UMP + dUDP in the cytosol. dUTP:uridine 5'-phosphotransferase (EC 2.7.1.48), encoded by cbe:Cbei_2856.
- dGTP + Uridine <=> H+ + UMP + dGDP in the cytosol. dGTP:uridine 5'-phosphotransferase (EC 2.7.1.48), encoded by cbe:Cbei_2856.
- GTP + Uridine <=> GDP + H+ + UMP in the cytosol. GTP:uridine 5'-phosphotransferase (EC 2.7.1.48), encoded by cbe:Cbei_2856.
- UTP + Uridine <=> UDP + H+ + UMP in the cytosol. UTP:uridine 5'-phosphotransferase (EC 2.7.1.48), encoded by cbe:Cbei_2856.
- Uridine + TTP <=> H+ + UMP + dTDP in the cytosol. dTTP:uridine 5'-phosphotransferase (EC 2.7.1.48), encoded by cbe:Cbei_2856.
- ATP + Uridine <=> ADP + H+ + UMP in the cytosol. ATP:uridine 5'-phosphotransferase (EC 2.7.1.48), encoded by cbe:Cbei_2856.
- dATP + Uridine <=> H+ + UMP + dADP in the cytosol. dATP:uridine 5'-phosphotransferase (EC 2.7.1.48), encoded by cbe:Cbei_2856.
- dATP + Cytidine <=> CMP + H+ + dADP in the cytosol. dATP:cytidine 5'-phosphotransferase (EC 2.7.1.48), encoded by cbe:Cbei_2856.
- TTP + Cytidine <=> dTDP + CMP + H+ in the cytosol. dTTP:cytidine 5'-phosphotransferase (EC 2.7.1.48), encoded by cbe:Cbei_2856.
- ATP + H+ + dTMP <=> ADP + dTDP in the cytosol. Thymidylate Kinase (EC 2.7.4.12, 2.7.4.13, 2.7.4.9), encoded by euc:EC1_09280.
- dGTP + Cytidine <=> CMP + H+ + dGDP in the cytosol. dGTP:cytidine 5'-phosphotransferase (EC 2.7.1.48), encoded by cbe:Cbei_2856.
- UDP + trdrd <=> dUDP + H2O + trdox in the cytosol. 2'-Deoxyuridine 5'-diphosphate:oxidized-thioredoxin (EC 1.17.4.1), encoded by saf:SULAZ_0115 or bdo:EL88_08920 or pzi:CWO85_01355.
- dUTP + Cytidine <=> CMP + H+ + dUDP in the cytosol. dUTP:cytidine 5'-phosphotransferase (EC 2.7.1.48), encoded by cbe:Cbei_2856.
- ATP + H+ + dUMP <=> ADP + dUDP in the cytosol. ATP:dUMP phosphotransferase (EC 2.7.4.4, 2.7.4.9), encoded by euc:EC1_09280.
- NADPH + H+ + trdox <=> NADP + trdrd in the cytosol. Thioredoxin Reductase (Nadph) (EC 1.6.4.5, 1.8.1.9), encoded by aarg:Aargi30884_27110 or myn:MyAD_13165.
- H2O + dCDP => Phosphate + 2 H+ + dCMP in the cytosol. dCDP nucleotidohydrolase (EC 3.6.1.12, 3.6.1.6), encoded by mfol:DXT68_01060.
- H2O + H+ + dCMP <=> NH3 + dUMP in the cytosol. Dcmp Aminohydrolase (EC 3.5.4.12), encoded by euc:EC1_10760.
- 5-10-Methylenetetrahydrofolate + dUMP => dTMP + Dihydrofolate in the cytosol. 5,10-Methylenetetrahydrofolate:dUMP C-methyltransferase (EC 2.1.1.45), encoded by fro:AALO17_16840.
- H2O + dTMP => Thymidine + Phosphate in the cytosol. 5'-nucleotidase (dTMP) (EC 3.1.3.35, 3.1.3.5), encoded by fpla:A4U99_16375 or pdh:B9T62_01610 or aarg:Aargi30884_05360 or bana:BARAN1_0251.
- 5-10-Methylenetetrahydrofolate + dUMP + FADH2 <=> FAD + Tetrahydrofolate + dTMP in the cytosol. 5,10-Methylenetetrahydrofolate,Nadph:Dump C-Methyltransferase (EC 2.1.1.148), encoded by blau:DQQ01_00695.
- H2O + dUMP => Phosphate + Deoxyuridine in the cytosol. 5'-Nucleotidase (Dump) (EC 3.1.3.5), encoded by fpla:A4U99_16375 or pdh:B9T62_01610 or aarg:Aargi30884_05360 or bana:BARAN1_0251.
- H2O + dCMP => Deoxycytidine + Phosphate in the cytosol. 5'-Nucleotidase (Dcmp) (EC 3.1.3.-, 3.1.3.5), encoded by fpla:A4U99_16375 or pdh:B9T62_01610 or aarg:Aargi30884_05360 or bana:BARAN1_0251.
- H2CO3 + H2O + 2 ATP + L-Glutamine => 2 ADP + Phosphate + L-Glutamate + 2 H+ + Carbamoylphosphate in the cytosol. CARBPSYN-RXN (EC 6.3.5.5), encoded by fro:AALO17_01600 or csc:Csac_2228 or haxi:HAALTHF_04080n or euc:EC1_01150 or euc:EC1_12630 or csh:Closa_3825.
- L-Aspartate + Carbamoylphosphate => Phosphate + H+ + N-Carbamoyl-L-aspartate in the cytosol. ASPCARBTRANS-RXN (EC 2.1.3.2), encoded by euc:EC1_01130.
- N-Carbamoyl-L-aspartate + H+ <=> S-Dihydroorotate + H2O in the cytosol. Dihydroorotase (EC 3.5.2.3), encoded by euc:EC1_01140 or sgq:SGLAD_v1c05880.
- NAD + S-Dihydroorotate <=> Orotate + NADH + H+ in the cytosol. (S)-Dihydroorotate:Nad+ Oxidoreductase (EC 1.3.1.14, 1.3.3.2), encoded by euc:EC1_21160.
- PPi + H+ + Orotidylic acid <=> PRPP + Orotate in the cytosol. OPRT (EC 2.4.2.10), encoded by euc:EC1_19280.
- dUTP + H2O => dUMP + PPi + 2 H+ in the cytosol. Dutp Pyrophosphatase (EC 3.6.1.19, 3.6.1.23), encoded by ntr:B0W44_04475 or blau:DQQ01_00690 or pbq:C3V37_07720 or fro:AALO17_26080 or htq:FRZ44_51300 or aarg:Aargi30884_08980.
- Orotidylic acid + H+ => CO2 + UMP in the cytosol. ODCase (EC 4.1.1.23), encoded by euc:EC1_21150.
- H2O + CMP => Cytidine + Phosphate in the cytosol. Cytidine-5'-Monophosphate Phosphohydrolase (EC 3.1.3.5, 3.1.3.91), encoded by fpla:A4U99_16375 or pdh:B9T62_01610 or aarg:Aargi30884_05360 or bana:BARAN1_0251.
- UTP + Cytidine <=> UDP + CMP + H+ in the cytosol. UTP:cytidine 5'-phosphotransferase (EC 2.7.1.48), encoded by cbe:Cbei_2856.
- ATP + Cytidine <=> ADP + CMP + H+ in the cytosol. ATP:cytidine 5'-phosphotransferase (EC 2.7.1.-, 2.7.1.213, 2.7.1.48), encoded by cbe:Cbei_2856.
- GTP + Cytidine <=> GDP + CMP + H+ in the cytosol. GTP:cytidine 5'-phosphotransferase (EC 2.7.1.-, 2.7.1.48), encoded by cbe:Cbei_2856.
- dCTP + H2O => PPi + 2 H+ + dCMP in the cytosol. dCTP nucleotidohydrolase (EC 3.6.1.12, 3.6.1.65, 3.6.1.9), encoded by mfol:DXT68_01060.

Genes: fro:AALO17_12870, saf:SULAZ_0115, bdo:EL88_08920, pzi:CWO85_01355, cbut:ATN24_14365, aarg:Aargi30884_26290, ols:Olsu_1422, ere:EUBREC_1730, elm:ELI_2728, aarg:Aargi30884_05030, euc:EC1_03780, fro:AALO17_01600, csc:Csac_2228, haxi:HAALTHF_04080n, euc:EC1_01150, euc:EC1_12630, csh:Closa_3825, euc:EC1_03040, euc:EC1_01140, sgq:SGLAD_v1c05880, aarg:Aargi30884_27110, myn:MyAD_13165, ntr:B0W44_04475, blau:DQQ01_00690, pbq:C3V37_07720, fro:AALO17_26080, htq:FRZ44_51300, aarg:Aargi30884_08980, euc:EC1_10760, fro:AALO17_16840, euc:EC1_21150, fpla:A4U99_16375, pdh:B9T62_01610, aarg:Aargi30884_05360, bana:BARAN1_0251, cbe:Cbei_2856, euc:EC1_21160, mfol:DXT68_01060, blau:DQQ01_00695, euc:EC1_09280, euc:EC1_01130, euc:EC1_19280